Glycine biosynthesis in Marinicauda pacifica

Class: Amino-acid biosynthesis. Proteins placed by automatic annotation (unreviewed entries).

Sub-pathway: glycine from L-serine
Step 1 of 1: glycine hydroxymethyltransferase (EC 2.1.2.1). Genes: glyA (E5162_04715, A0A4V3RZK1)
  (6R)-5,10-methylene-5,6,7,8-tetrahydrofolate + glycine + H2O = (6S)-5,6,7,8-tetrahydrofolate + L-serine [RHEA:15481]
